One subsystem of 244447 (GEMsforTrophicLevels), a genome-scale metabolic model of Cynoglossus semilaevis: 27 reactions and 21 genes.

- 2 H+ + HMG-CoA + 2 NADPH => (R)-mevalonate + CoA + 2 NADP+ in the cytosol. HMR_1440 (EC 1.1.1.34), encoded by hmgcra or LOC103389902. PMID 10698924, 11108725, 12454262, 3745272, 3883347.
- (R)-mevalonate + ATP => (R)-5-phosphomevalonate + ADP + H+ in the cytosol. HMR_1445 (EC 2.7.1.36), encoded by mvk. PMID 1377680, 14730012, 11108725, 11111075, 12121718, 17180682, 7904598.
- (R)-5-diphosphomevalonate + ADP <=> (R)-5-phosphomevalonate + ATP in the cytosol. HMR_1448 (EC 2.7.4.2), encoded by pmvk. PMID 16519518, 14729858, 10191291, 11108725, 12121718, 17180682, 8663599.
- isopentenyl-pPP => dimethylallyl-PP in the cytosol. HMR_1454 (EC 5.3.3.2), encoded by idi1. PMID 8806705, 11108725, 12121718, 17180682.
- PPi + presqualene-PP <=> 2 farnesyl-PP in the cytosol. Farnesyl-Diphosphate:Farnesyl-Diphosphate Farnesyltransferase (EC 2.5.1.21), encoded by fdft1. PMID 10896663, 11108725, 1527001, 17180682, 7864626, 8509416.
- H+ + NADPH + presqualene-PP => NADP+ + PPi + squalene in the cytosol. Presqualene-Diphosphate Diphosphate-Lyase (Reducing, Squalene-Forming) (EC 2.5.1.21), encoded by fdft1. PMID 10896663, 10449533, 1527001, 7864626, 8509416.
- H+ + NADPH + O2 + squalene => H2O + NADP+ + squalene 2,3-oxide in the cytosol. HMR_1470 (EC 1.14.13.132), encoded by sqlea. PMID 10666321, 10484604, 11108725, 7946524, 8993542.
- squalene 2,3-oxide => lanosterol in the cytosol. HMR_1473 (EC 5.4.99.7), encoded by lss. PMID 8593458, 5918048, 10484604, 11108725, 7639730, 7946524, 8993542.
- H+ + lanosterol + NADPH + O2 => 4,4-dimethyl-14alpha-hydroxymethyl-5alpha-cholesta-8,24-dien-3beta-ol + H2O + NADP+ in the cytosol. Sterol 14Alpha-Demethylase (EC 1.14.13.70), encoded by cyp51a1.
- 4,4-dimethyl-14alpha-hydroxymethyl-5alpha-cholesta-8,24-dien-3beta-ol + H+ + NADPH + O2 => 4,4-dimethyl-14alpha-formyl-5alpha-cholesta-8,24-dien-3beta-ol + 2 H2O + NADP+ in the cytosol. Sterol 14Alpha-Demethylase (EC 1.14.13.70), encoded by cyp51a1.
- 4,4-dimethyl-14alpha-formyl-5alpha-cholesta-8,24-dien-3beta-ol + NADPH + O2 => 4,4-dimethyl-5alpha-cholesta-8,14,24-trien-3beta-ol + formate + H2O + NADP+ in the cytosol. Sterol 14Alpha-Demethylase (EC 1.14.13.70), encoded by cyp51a1. PMID 11111101.
- 4,4-dimethyl-5alpha-cholesta-8,14,24-trien-3beta-ol + H+ + NADPH => 14-demethyllanosterol + NADP+ in the cytosol. HMR_1484 (EC 1.3.1.70), encoded by tm7sf2 or lbr. PMID 16784888, 11969204, 7946524.
- 14-demethyllanosterol + H+ + NADPH + O2 => 4alpha-hydroxymethyl-4beta-methyl-5alpha-cholesta-8,24-dien-3beta-ol + H2O + NADP+ in the cytosol. Methylsterol Monooxygenase (EC 1.14.13.72), encoded by msmo1 or faxdc2.
- 4alpha-hydroxymethyl-4beta-methyl-5alpha-cholesta-8,24-dien-3beta-ol + H+ + NADPH + O2 => 4alpha-formyl-4beta-methyl-5alpha-cholesta-8,24-dien-3beta-ol + 2 H2O + NADP+ in the cytosol. Methylsterol Monooxygenase (EC 1.14.13.72), encoded by msmo1 or faxdc2.
- 4alpha-formyl-4beta-methyl-5alpha-cholesta-8,24-dien-3beta-ol + H+ + NADPH + O2 => 4alpha-carboxy-4beta-methyl-5alpha-cholesta-8,24-dien-3beta-ol + H2O + NADP+ in the cytosol. Methylsterol Monooxygenase (EC 1.14.13.72), encoded by msmo1 or faxdc2.
- 4alpha-carboxy-4beta-methyl-5alpha-cholesta-8,24-dien-3beta-ol + NADP+ => 3-keto-4-methylzymosterol + CO2 + H+ + NADPH in the cytosol. 3Beta-Hydroxysteroid-4Alpha-Carboxylate 3-Dehydrogenase (Decarboxylating) (EC 1.1.1.170), encoded by ndnl2 or nsdhl. PMID 10369263, 11969204, 12837764, 14506130, 7946524.
- 3-keto-4-methylzymosterol + 3 H+ + NADP+ <=> 4alpha-methylzymosterol + NADPH in the cytosol. 3Beta-Hydroxysteroid 3-Dehydrogenase (EC 1.1.1.270), encoded by LOC103376747 or LOC103395808. PMID 11969204, 10544267, 12732193, 12829805.
- 4alpha-methylzymosterol + H+ + NADPH + O2 => 4alpha-hydroxymethyl-5alpha-cholesta-8,24-dien-3beta-ol + H2O + NADP+ in the cytosol. Methylsterol Monooxygenase (EC 1.14.13.72), encoded by msmo1 or faxdc2.
- 4alpha-hydroxymethyl-5alpha-cholesta-8,24-dien-3beta-ol + H+ + NADPH + O2 => 4alpha-formyl-5alpha-cholesta-8,24-dien-3beta-ol + 2 H2O + NADP+ in the cytosol. Methylsterol Monooxygenase (EC 1.14.13.72), encoded by msmo1 or faxdc2.
- 4alpha-formyl-5alpha-cholesta-8,24-dien-3beta-ol + H+ + NADPH + O2 => 4alpha-carboxy-5alpha-cholesta-8,24-dien-3beta-ol + H2O + NADP+ in the cytosol. Methylsterol Monooxygenase (EC 1.14.13.72), encoded by msmo1 or faxdc2.
- 4alpha-carboxy-5alpha-cholesta-8,24-dien-3beta-ol + NADP+ => 5alpha-cholesta-8,24-dien-3-one + CO2 + H+ + NADPH in the cytosol. 3Beta-Hydroxysteroid-4Alpha-Carboxylate 3-Dehydrogenase (Decarboxylating) (EC 1.1.1.170), encoded by nsdhl. PMID 14506130.
- 5alpha-cholesta-8,24-dien-3-one + H+ + NADPH => NADP+ + zymosterol in the cytosol. 3Beta-Hydroxysteroid 3-Dehydrogenase (EC 1.1.1.270), encoded by LOC103376747 or LOC103395808. PMID 11969204.
- zymosterol => 5alpha-cholesta-7,24-dien-3beta-ol in the cytosol. HMR_1512 (EC 5.3.3.5), encoded by ebp. PMID 10391218, 10391219, 12133002, 2422166, 7946524.
- 5alpha-cholesta-7,24-dien-3beta-ol + H+ + NADPH + O2 => 7-dehydrodesmosterol + 2 H2O + NADP+ in the cytosol. HMR 1516 (EC 1.14.21.6), encoded by sc5d. PMID 12189593, 12812989, 11969204.
- 7-dehydrodesmosterol + H+ + NADPH => desmosterol + NADP+ in the cytosol. HMR_1519 (EC 1.3.1.21), encoded by dhcr7. PMID 9465114, 15670717, 11111101.
- desmosterol + H+ + NADPH => cholesterol + NADP+ in the cytosol. HMR_1526 (EC 1.3.1.72), encoded by dhcr24. PMID 11519011, 15670717, 7946524, 9465114.
- 4alpha-carboxy-4beta-methyl-5alpha-cholesta-8,24-dien-3beta-ol + NAD+ => 3-keto-4-methylzymosterol + CO2 + H+ + NADH in the cytosol. HMR_1496 (EC 1.1.1.170), encoded by nsdhl. PMID 14506130, 10369263, 11969204, 12837764, 7946524.

Genes: hmgcra, LOC103389902, mvk, pmvk, idi1, fdft1, sqlea, lss, cyp51a1, tm7sf2, lbr, msmo1, faxdc2, ndnl2, nsdhl, LOC103376747, LOC103395808, ebp, sc5d, dhcr7, dhcr24

Subsystem: Cholesterol biosynthesis 1 (Bloch pathway)